Organism: Fibrisoma limi BUZ 3. Proteins placed by automatic annotation (unreviewed entries).

Sub-pathway: L-histidine from 5-phospho-alpha-D-ribose 1-diphosphate
Step 1 of 9: ATP phosphoribosyltransferase (EC 2.4.2.17). Genes: hisG (BN8_02388, I2GHC8)
  1-(5-phospho-beta-D-ribosyl)-ATP + diphosphate = 5-phospho-alpha-D-ribose 1-diphosphate + ATP [RHEA:18473]
Step 3 of 9: phosphoribosyl-AMP cyclohydrolase (EC 3.5.4.19); phosphoribosyl-ATP diphosphatase (EC 3.6.1.31). Genes: hisI (BN8_06043, I2GRY5)
  1-(5-phospho-beta-D-ribosyl)-5'-AMP + H2O = 1-(5-phospho-beta-D-ribosyl)-5-[(5-phospho-beta-D-ribosylamino)methylideneamino]imidazole-4-carboxamide [RHEA:20049]
  1-(5-phospho-beta-D-ribosyl)-ATP + H2O = 1-(5-phospho-beta-D-ribosyl)-5'-AMP + diphosphate + H(+) [RHEA:22828]
Step 4 of 9: 1-(5-phosphoribosyl)-5-[(5-phosphoribosylamino)methylideneamino]imidazole-4-carboxamide isomerase (EC 5.3.1.16). Genes: hisA (BN8_05965, I2GRR3)
  1-(5-phospho-beta-D-ribosyl)-5-[(5-phospho-beta-D-ribosylamino)methylideneamino]imidazole-4-carboxamide = 5-[(5-phospho-1-deoxy-D-ribulos-1-ylimino)methylamino]-1-(5-phospho-beta-D-ribosyl)imidazole-4-carboxamide [RHEA:15469]
Step 5 of 9: imidazole glycerol-phosphate synthase (EC 4.3.2.10). Genes: hisF (BN8_05963, I2GRR1)
  5-[(5-phospho-1-deoxy-D-ribulos-1-ylimino)methylamino]-1-(5-phospho-beta-D-ribosyl)imidazole-4-carboxamide + L-glutamine = D-erythro-1-(imidazol-4-yl)glycerol 3-phosphate + 5-amino-1-(5-phospho-beta-D-ribosyl)imidazole-4-carboxamide + L-glutamate + H(+) [RHEA:24793]
Step 5 of 9: imidazole glycerol-phosphate synthase (EC 4.3.2.10); glutaminase (EC 3.5.1.2). Genes: hisH (BN8_05966, I2GRR4)
  5-[(5-phospho-1-deoxy-D-ribulos-1-ylimino)methylamino]-1-(5-phospho-beta-D-ribosyl)imidazole-4-carboxamide + L-glutamine = D-erythro-1-(imidazol-4-yl)glycerol 3-phosphate + 5-amino-1-(5-phospho-beta-D-ribosyl)imidazole-4-carboxamide + L-glutamate + H(+) [RHEA:24793]
  L-glutamine + H2O = L-glutamate + NH4(+) [RHEA:15889]
Step 6 of 9: imidazoleglycerol-phosphate dehydratase (EC 4.2.1.19); histidinol-phosphatase (EC 3.1.3.15). Genes: hisB (BN8_04424, I2GMQ5)
  D-erythro-1-(imidazol-4-yl)glycerol 3-phosphate = 3-(imidazol-4-yl)-2-oxopropyl phosphate + H2O [RHEA:11040]
  L-histidinol phosphate + H2O = L-histidinol + phosphate [RHEA:14465]
Step 7 of 9: histidinol-phosphate transaminase (EC 2.6.1.9). Genes: hisC (BN8_02382, I2GHC2)
  L-histidinol phosphate + 2-oxoglutarate = 3-(imidazol-4-yl)-2-oxopropyl phosphate + L-glutamate [RHEA:23744]
Step 9 of 9: histidinol dehydrogenase (EC 1.1.1.23). Genes: hisD (BN8_02387, I2GHC7)
  L-histidinol + 2 NAD(+) + H2O = L-histidine + 2 NADH + 3 H(+) [RHEA:20641]

Pathway: L-histidine biosynthesis (amino-acid biosynthesis) in Fibrisoma limi BUZ 3.
